A KEGG organism pathway
Organism: Sporisorium graminicola (Eukaryotes > Fungi > Basidiomycetes > Ustilaginomycetes)
Projected from a reference pathway through KEGG orthologs, so not all of it need apply to this organism.

Reactions
Selenate => Adenylyl selenate. ATP + Selenate <=> Diphosphate + Adenylyl selenate (R04929, EC 2.7.7.4). Catalysed by sulfate adenylyltransferase: EX895_004500.
Se-Methyl-L-selenocysteine => Methaneselenol. Se-Methyl-L-selenocysteine + H2O <=> Pyruvate + Ammonia + Methaneselenol (R09366, EC 4.4.1.1). Catalysed by cystathionine gamma-lyase: EX895_006243.
L-Selenocysteine => L-Selenocystathionine. O-Phosphorylhomoserine + L-Selenocysteine <=> L-Selenocystathionine + Orthophosphate (R04944, EC 2.5.1.48). Catalysed by cystathionine gamma-synthase: EX895_001489.
Selenohomocysteine => L-Selenomethionine. Selenohomocysteine + 5-Methyltetrahydropteroyltri-L-glutamate <=> L-Selenomethionine + Tetrahydropteroyltri-L-glutamate (R09365, EC 2.1.1.14). Catalysed by 5-methyltetrahydropteroyltriglutamate--homocysteine methyltransferase: EX895_006307.
L-Selenomethionine => Methaneselenol. L-Selenomethionine + H2O <=> Methaneselenol + Ammonia + 2-Oxobutanoate (R04770, EC 4.4.1.1). Catalysed by cystathionine gamma-lyase: EX895_006243.
L-Selenomethionine => Selenomethionyl-tRNA(Met). ATP + L-Selenomethionine + tRNA(Met) <=> AMP + Diphosphate + Selenomethionyl-tRNA(Met) (R04773, EC 6.1.1.10). Catalysed by methionyl-tRNA synthetase: EX895_003389, EX895_006504.
L-Selenocysteine => L-Selenocystathionine. O-Succinyl-L-homoserine + L-Selenocysteine <=> L-Selenocystathionine + Succinate (R04946, EC 2.5.1.48). Catalysed by cystathionine gamma-synthase: EX895_001489.
Selenite => Hydrogen selenide. Hydrogen selenide + 3 NADP+ + 3 H2O <=> Selenite + 3 NADPH + 5 H+ (R03596, EC 1.8.1.9). Catalysed by thioredoxin reductase (NADPH): EX895_001195.
Methylselenic acid => Methaneselenol. 2 NADPH + 2 H+ + Methylselenic acid <=> 2 NADP+ + 2 H2O + Methaneselenol (R09372, EC 1.8.1.9). Catalysed by thioredoxin reductase (NADPH): EX895_001195.

Name of this pathway: Selenocompound metabolism - Sporisorium graminicola
KEGG pathway sgra00450
Class: Metabolism > Metabolism of other amino acids
